Organism: Lentibacillus cibarius. Proteins placed by automatic annotation (unreviewed entries).

Member: cytochrome-c oxidase (EC 7.1.1.9). Genes: ctaD (FH966_11620, A0A549YK66)
  4 Fe(II)-[cytochrome c] + O2 + 8 H(+)(in) = 4 Fe(III)-[cytochrome c] + 2 H2O + 4 H(+)(out) [RHEA:11436]

Pathway: oxidative phosphorylation (energy metabolism) in Lentibacillus cibarius.
